Protein neddylation in Colletotrichum fructicola Nara gc5

Class: Protein modification. Proteins placed by automatic annotation (unreviewed entries).

Other members. Genes: uba3 (CGGC5_v000497, L2FRY7), nae1 (CGGC5_v005327, A0A7J6J7L3)
